Organism: Botrytis paeoniae. Proteins placed by automatic annotation (unreviewed entries).

Sub-pathway: D-glucuronate from myo-inositol
Step 1 of 1: inositol oxygenase (EC 1.13.99.1). Genes: BPAE_0201g00230 (A0A4Z1FB93)
  myo-inositol + O2 = D-glucuronate + H2O + H(+) [RHEA:23696]

Pathway: myo-inositol degradation into D-glucuronate (polyol metabolism) in Botrytis paeoniae.
